Pathway: Fanconi anemia pathway - Folsomia candida
KEGG pathway fcd03460
Organism: Folsomia candida (Eukaryotes > Animals > other Arthropods > Springtails)
Derived from the reference map by orthology, which does not show that the pathway is active here.
Class: Genetic Information Processing > Replication and repair

[Interactions and regulation (reference wiring, genes placed by orthology)]
  110853227 [ATR] phosphorylates 110855857 [FANCA] and 110847458 [FANCI].
  110853614 [WDR48] inhibits 110844554 [FANCL].
  The complex of 110844554 [FANCL] + 110855857 [FANCA] + 110859893 [UBE2T] ubiquitinates 110847458 [FANCI].
  The complex of 110845832 [BLM] + 110853839 [RMI1] + 110862145 [RMI2] + Top3alpha/Top3beta binds RpA-70/RPA2/110861523 [RPA3].
  110843548 [BRIP1]/110847580 [BRIP1] activates the complex of Mlh1 + Pms2.
  110841681 [FAN1] activates the complex of Mlh1 + Pms2.

[Genes]
  DNApol-zeta (110842958): DNA polymerase zeta catalytic subunit-like [K02350; EC 2.7.7.7]
  Top3alpha (110848408): DNA topoisomerase 3-alpha-like [K03165; EC 5.6.2.1]
  Top3beta (110850696): DNA topoisomerase 3-beta-1-like [K03165; EC 5.6.2.1]
  110855868: DNA polymerase eta-like [K03509; EC 2.7.7.7]
  110855902: DNA polymerase eta-like [K03509; EC 2.7.7.7]
  110860060: DNA polymerase eta-like [K03509; EC 2.7.7.7]
  110860129: DNA polymerase eta-like [K03509; EC 2.7.7.7]
  110863111: DNA polymerase eta-like [K03509; EC 2.7.7.7]
  110863434: DNA polymerase eta-like [K03509; EC 2.7.7.7]
  110858005: DNA polymerase kappa-like [K03511; EC 2.7.7.7]
  110843154: DNA repair protein REV1-like [K03515; EC 2.7.7.-]
  110854824: DNA repair protein RAD51 homolog A-like [K04482]
  spn-A (110859168): DNA repair protein RAD51 homolog 1-like [K04482]
  110853227: serine/threonine-protein kinase ATR-like [K06640; EC 2.7.11.1]
  RpA-70 (110841823): replication protein A 70 kDa DNA-binding subunit-like isoform X1 [K07466]
  Mlh1 (110862605): DNA mismatch repair protein Mlh1-like [K08734]
  mus81 (110843870): crossover junction endonuclease MUS81-like [K08991; EC 3.1.22.-]
  110844554: E3 ubiquitin-protein ligase FANCL-like isoform X1 [K10606; EC 2.3.2.27]
  RPA2 (110844251): replication protein A 32 kDa subunit-B-like [K10739]
  110861523: replication protein A 14 kDa subunit-like [K10740]
  mei-9 (110846254): DNA repair endonuclease XPF-like [K10848; EC 3.1.-.-]
  Ercc1 (110863375): DNA excision repair protein ERCC-1-like [K10849]
  Pms2 (110858656): mismatch repair endonuclease PMS2-like [K10858]
  110845609: DNA repair protein RAD51 homolog 3-like [K10870]
  mms4 (110854566): crossover junction endonuclease EME1-like [K10882; EC 3.1.22.-]
  110855857: Fanconi anemia group A protein homolog [K10888]
  110847458: uncharacterized protein LOC110847458 [K10895]
  110845832: Bloom syndrome protein homolog [K10901; EC 5.6.2.4]
  110853839: recQ-mediated genome instability protein 1-like [K10990]
  110859893: ubiquitin-conjugating enzyme E2 T-like [K13960; EC 2.3.2.23]
  110853614: WD repeat-containing protein 48-like [K15361]
  110843548: Fanconi anemia group J protein homolog [K15362; EC 5.6.2.3]
  110847580: Fanconi anemia group J protein homolog [K15362; EC 5.6.2.3]
  110841681: fanconi-associated nuclease 1-like [K15363; EC 3.1.21.-, 3.1.4.1]
  110862145: uncharacterized protein LOC110862145 [K15365]
